MapMan bin: Protein biosynthesis > aminoacyl-tRNA synthetase activities > leucine-tRNA ligase
Species: Cyanidioschyzon merolae
Database: MapMan bin assignment (Mercator4 X4, Ensembl Plants 39)
Identifier: 17.2.12
Parent bin: Protein biosynthesis > aminoacyl-tRNA synthetase activities

Genes assigned to this bin (2):
- CYME_CMP205C (leucine--tRNA ligase)
- CYME_CMQ336C (leucyl--tRNA ligase)
